Hydrogen sulfide biosynthesis in Nocardioides soli

Class: Sulfur metabolism. Proteins placed by automatic annotation (unreviewed entries).

Sub-pathway: sulfite from sulfate
Step 2 of 3: adenylyl-sulfate kinase (EC 2.7.1.25). Genes: cysC (FHU40_002030, A0A7W4Z0E5)
  adenosine 5'-phosphosulfate + ATP = 3'-phosphoadenylyl sulfate + ADP + H(+) [RHEA:24152]
